Pathway: Base excision repair - Candidatus Enterovibrio altilux
KEGG pathway elux03410
Organism: Candidatus Enterovibrio altilux (Prokaryotes > Bacteria > other Gammaproteobacteria > Enterovibrio)
Derived from the reference map by orthology, which does not show that the pathway is active here.
Class: Genetic Information Processing > Replication and repair

Base excision repair (BER) is the predominant DNA damage repair pathway for the processing of small base lesions, derived from oxidation and alkylation damages. BER is normally defined as DNA repair initiated by lesion-specific DNA glycosylases and completed by either of the two sub-pathways: short-patch BER where only one nucleotide is replaced and long-patch BER where 2-13 nucleotides are replaced. Each sub-pathway of BER relies on the formation of protein complexes that assemble at the site of the DNA lesion and facilitate repair in a coordinated fashion. This process of complex formation appears to provide an increase in specificity and efficiency to the BER pathway, thereby facilitating the maintenance of genome integrity by preventing the accumulation of highly toxic repair intermediates.

## Genes
  BTN50_0912: Uracil-DNA glycosylase, family 1 [K03648; EC 3.2.2.27]
  BTN50_0876: Formamidopyrimidine-DNA glycosylase [K10563; EC 3.2.2.23, 4.2.99.18]
  BTN50_0911: Endonuclease IV [K01151; EC 3.1.21.2]
  BTN50_0881: DNA polymerase I [K02335; EC 2.7.7.7]
  BTN50_0070: DNA ligase [K01972; EC 6.5.1.2]
